Pathway: Lipoic acid metabolism - Comamonas sediminis
KEGG pathway csen00785
Organism: Comamonas sediminis (Prokaryotes > Bacteria > Betaproteobacteria > Comamonas)
Derived from the reference map by orthology, which does not show that the pathway is active here.
Class: Metabolism > Metabolism of cofactors and vitamins

[Pyruvate oxidation, pyruvate => acetyl-CoA (module M00307, complete in this genome)]
1. Pyruvate + Thiamin diphosphate => 2-(alpha-Hydroxyethyl)thiamine diphosphate. Pyruvate + Thiamin diphosphate <=> 2-(alpha-Hydroxyethyl)thiamine diphosphate + CO2 (R00014, EC 1.2.4.1). Catalysed by pyruvate dehydrogenase E1 component: aceE (ACQYWY_03540).
2. 2-(alpha-Hydroxyethyl)thiamine diphosphate + Enzyme N6-(lipoyl)lysine <=> [Dihydrolipoyllysine-residue acetyltransferase] S-acetyldihydrolipoyllysine + Thiamin diphosphate (R03270, EC 1.2.4.1). Catalysed by pyruvate dehydrogenase E1 component: aceE.
3. [Dihydrolipoyllysine-residue acetyltransferase] S-acetyldihydrolipoyllysine => Acetyl-CoA + Enzyme N6-(dihydrolipoyl)lysine. Acetyl-CoA + Enzyme N6-(dihydrolipoyl)lysine <=> CoA + [Dihydrolipoyllysine-residue acetyltransferase] S-acetyldihydrolipoyllysine (R02569, EC 2.3.1.12). Catalysed by pyruvate dehydrogenase E2 component (dihydrolipoyllysine-residue acetyltransferase): aceF (ACQYWY_03535).
  Alternative to steps 1-3: Pyruvate => Acetyl-CoA. Pyruvate + CoA + NAD+ <=> Acetyl-CoA + CO2 + NADH + H+ (R00209, EC 1.2.1.104). Catalysed by pyruvate dehydrogenase E1 component: aceE; dihydrolipoyl dehydrogenase: lpdA (ACQYWY_02975), lpdA (ACQYWY_03530); pyruvate dehydrogenase E2 component (dihydrolipoyllysine-residue acetyltransferase): aceF.
4. Enzyme N6-(dihydrolipoyl)lysine <=> Enzyme N6-(lipoyl)lysine. Enzyme N6-(dihydrolipoyl)lysine + NAD+ <=> Enzyme N6-(lipoyl)lysine + NADH + H+ (R07618, EC 1.8.1.4). Catalysed by dihydrolipoyl dehydrogenase: lpdA.

[Lipoic acid biosynthesis, plants and bacteria, octanoyl-ACP => dihydrolipoyl-E2/H (module M00881, complete in this genome)]
1. Octanoyl-[acp] => [Lipoyl-carrier protein E2]-N6-octanoyl-L-lysine. Octanoyl-[acp] + Lipoyl-carrier protein E2 <=> [Lipoyl-carrier protein E2]-N6-octanoyl-L-lysine + Acyl-carrier protein (R12427, EC 2.3.1.181). Catalysed by lipoyl(octanoyl) transferase: lipB (ACQYWY_14220).
2. [Lipoyl-carrier protein E2]-N6-octanoyl-L-lysine => Enzyme N6-(dihydrolipoyl)lysine. [Lipoyl-carrier protein E2]-N6-octanoyl-L-lysine + [Fe-S] cluster scaffold protein carrying a [4Fe-4S]2+ cluster + 2 S-Adenosyl-L-methionine + 2 Reduced [2Fe-2S] ferredoxin + 8 H+ <=> Enzyme N6-(dihydrolipoyl)lysine + [Fe-S] cluster scaffold protein + 2 Hydrogen sulfide + 4 Fe2+ + 2 L-Methionine + 2 5'-Deoxyadenosine + 2 Oxidized [2Fe-2S] ferredoxin (R12423, EC 2.8.1.8). Catalysed by lipoyl synthase: lipA (ACQYWY_14225).
3. From the substrate of step 1: Octanoyl-[acp] => [Glycine cleavage system H]-N6-octanoyl-L-lysine. Octanoyl-[acp] + Glycine cleavage system H <=> [Glycine cleavage system H]-N6-octanoyl-L-lysine + Acyl-carrier protein (R12428, EC 2.3.1.181). Catalysed by lipoyl(octanoyl) transferase: lipB.
4. [Glycine cleavage system H]-N6-octanoyl-L-lysine => Dihydrolipoylprotein. [Glycine cleavage system H]-N6-octanoyl-L-lysine + [Fe-S] cluster scaffold protein carrying a [4Fe-4S]2+ cluster + 2 S-Adenosyl-L-methionine + 2 Reduced [2Fe-2S] ferredoxin + 8 H+ <=> Dihydrolipoylprotein + [Fe-S] cluster scaffold protein + 2 Hydrogen sulfide + 4 Fe2+ + 2 L-Methionine + 2 5'-Deoxyadenosine + 2 Oxidized [2Fe-2S] ferredoxin (R12424, EC 2.8.1.8). Catalysed by lipoyl synthase: lipA.

[Glycine cleavage system (module M00621, complete in this genome)]
1. Glycine + Lipoylprotein <=> [Protein]-S8-aminomethyldihydrolipoyllysine + CO2 (R03425, EC 1.4.4.2). Catalysed by glycine cleavage system P protein (glycine dehydrogenase): gcvP (ACQYWY_05495).
2. [Protein]-S8-aminomethyldihydrolipoyllysine + Tetrahydrofolate <=> Dihydrolipoylprotein + 5,10-Methylenetetrahydrofolate + Ammonia (R04125, EC 2.1.2.10). Catalysed by glycine cleavage system T protein (aminomethyltransferase): gcvT (ACQYWY_05485).
3. Dihydrolipoylprotein <=> Lipoylprotein. Dihydrolipoylprotein + NAD+ <=> Lipoylprotein + NADH + H+ (R03815, EC 1.8.1.4). Catalysed by dihydrolipoyl dehydrogenase: lpdA.
4. From the substrate of step 2: Glycine + Tetrahydrofolate => Ammonia + 5,10-Methylenetetrahydrofolate. Glycine + Tetrahydrofolate + NAD+ <=> 5,10-Methylenetetrahydrofolate + Ammonia + CO2 + NADH + H+ (R01221, EC 1.4.1.27). Catalysed by glycine cleavage system P protein (glycine dehydrogenase): gcvP; dihydrolipoyl dehydrogenase: lpdA; glycine cleavage system T protein (aminomethyltransferase): gcvT; glycine cleavage system H protein: gcvH (ACQYWY_05490).

[Further reactions]
  2-Oxoglutarate + Thiamin diphosphate => 3-Carboxy-1-hydroxypropyl-ThPP. 2-Oxoglutarate + Thiamin diphosphate <=> 3-Carboxy-1-hydroxypropyl-ThPP + CO2 (R00621, EC 1.2.4.2). Catalysed by 2-oxoglutarate dehydrogenase E1 component: ACQYWY_02960.
  3-Carboxy-1-hydroxypropyl-ThPP + Enzyme N6-(lipoyl)lysine <=> [Dihydrolipoyllysine-residue succinyltransferase] S-succinyldihydrolipoyllysine + Thiamin diphosphate (R03316, EC 1.2.4.2). Catalysed by 2-oxoglutarate dehydrogenase E1 component: ACQYWY_02960.
  [Dihydrolipoyllysine-residue succinyltransferase] S-glutaryldihydrolipoyllysine => Enzyme N6-(dihydrolipoyl)lysine + Glutaryl-CoA. Glutaryl-CoA + Enzyme N6-(dihydrolipoyl)lysine <=> CoA + [Dihydrolipoyllysine-residue succinyltransferase] S-glutaryldihydrolipoyllysine (R02571, EC 2.3.1.61). Catalysed by 2-oxoglutarate dehydrogenase E2 component (dihydrolipoamide succinyltransferase): odhB (ACQYWY_02965).
  [Dihydrolipoyllysine-residue succinyltransferase] S-succinyldihydrolipoyllysine => Succinyl-CoA + Enzyme N6-(dihydrolipoyl)lysine. Succinyl-CoA + Enzyme N6-(dihydrolipoyl)lysine <=> CoA + [Dihydrolipoyllysine-residue succinyltransferase] S-succinyldihydrolipoyllysine (R02570, EC 2.3.1.61). Catalysed by 2-oxoglutarate dehydrogenase E2 component (dihydrolipoamide succinyltransferase): odhB.

[Modules complete in this genome]
  Glycine cleavage system (M00621)
  Pyruvate oxidation, pyruvate => acetyl-CoA (M00307)
  Lipoic acid biosynthesis, plants and bacteria, octanoyl-ACP => dihydrolipoyl-E2/H (M00881)
